One subsystem of AGORA2 Escherichia coli ERR2221214, a genome-scale metabolic model of Escherichia coli ERR2221214, version 2.01: 8 reactions and 13 genes.

1. (5-Glutamyl)-peptide:amino-acid 5-glutamyltransferase, EC 2.3.2.2
   L-3-Cyanoalanine + L-glutamate + H+ ⇌ gamma-Glutamyl-beta-cyanoalanine + H2O  (cytosol)
   Genes: ERR2221214.contigs.RAST.CDS.2799

2. (5-Glutamyl)-peptide:amino-acid 5-glutamyltransferase, EC 2.3.2.2
   L-3-Cyanoalanine + L-glutamate + 2 H+ → gamma-Glutamyl-3-aminopropiononitrile + CO2 + H2O  (cytosol)
   Genes: ERR2221214.contigs.RAST.CDS.2799

3. Alanyl Aminopeptidase (Cys-Gly), EC 3.4.11.1, 3.4.11.2, 3.4.11.23, 3.4.13.-, 3.4.13.18
   L-cysteinylglycine + H2O → L-cysteine + Glycine  (cytosol)
   Genes: ERR2221214.contigs.RAST.CDS.1190 or ERR2221214.contigs.RAST.CDS.1485 or ERR2221214.contigs.RAST.CDS.4468 or ERR2221214.contigs.RAST.CDS.275 or ERR2221214.contigs.RAST.CDS.2581 or ERR2221214.contigs.RAST.CDS.1916 or ERR2221214.contigs.RAST.CDS.1046 or (ERR2221214.contigs.RAST.CDS.2172 or ERR2221214.contigs.RAST.CDS.1916)

4. Gamma-Glutamylcysteine Synthetase, EC 6.3.2.2
   ATP + L-cysteine + L-glutamate → ADP + gamma-L-Glutamyl-L-cysteine + H+ + phosphate  (cytosol)
   Genes: ERR2221214.contigs.RAST.CDS.3504

5. Glutathione Synthetase, EC 6.3.2.3
   ATP + gamma-L-Glutamyl-L-cysteine + Glycine → ADP + Reduced glutathione + H+ + phosphate  (cytosol)
   Genes: ERR2221214.contigs.RAST.CDS.3238

6. Glutathione Peroxidase, EC 1.11.1.9
   2 Reduced glutathione + Hydrogen peroxide → Oxidized glutathione + 2 H2O  (cytosol)
   Genes: ERR2221214.contigs.RAST.CDS.3761

7. glutathione disulfide reductase, EC 1.8.1.7
   2 Reduced glutathione + NADP+ ⇌ Oxidized glutathione + H+ + NADPH  (cytosol)
   Genes: ERR2221214.contigs.RAST.CDS.2855

8. Gamma-glutamyltransferase, EC 2.3.2.2
   L-cysteinylglycine + L-glutamate → Reduced glutathione + H2O  (cytosol)
   Genes: ERR2221214.contigs.RAST.CDS.2799

Genes: ERR2221214.contigs.RAST.CDS.2799, ERR2221214.contigs.RAST.CDS.1190, ERR2221214.contigs.RAST.CDS.1485, ERR2221214.contigs.RAST.CDS.4468, ERR2221214.contigs.RAST.CDS.275, ERR2221214.contigs.RAST.CDS.2581, ERR2221214.contigs.RAST.CDS.1916, ERR2221214.contigs.RAST.CDS.1046, ERR2221214.contigs.RAST.CDS.2172, ERR2221214.contigs.RAST.CDS.3504, ERR2221214.contigs.RAST.CDS.3761, ERR2221214.contigs.RAST.CDS.2855, ERR2221214.contigs.RAST.CDS.3238

Subsystem: Glutathione metabolism